CMP-3-deoxy-D-manno-octulosonate biosynthesis in Paenimyroides baculatum

Class: Nucleotide-sugar biosynthesis. Proteins placed by automatic annotation (unreviewed entries).

Sub-pathway: CMP-3-deoxy-D-manno-octulosonate from 3-deoxy-D-manno-octulosonate and CTP
Step 1 of 1: 3-deoxy-manno-octulosonate cytidylyltransferase (EC 2.7.7.38). Genes: kdsB (F0460_13635, A0A5M6CA80)
  3-deoxy-alpha-D-manno-oct-2-ulosonate + CTP = CMP-3-deoxy-beta-D-manno-octulosonate + diphosphate [RHEA:23448]
